MapMan bin: Chromatin organisation > post-translational histone modification > histone lysine methylation > JmjC group histone demethylase activities > histone demethylase (PKDM7)
Species: Carica papaya
Database: MapMan bin assignment (PLAZA 5.0)
Identifier: 12.3.3.8.4
Parent bin: Chromatin organisation > post-translational histone modification > histone lysine methylation > JmjC group histone demethylase activities

Genes assigned to this bin (3):
- Cpa.g.sc192.23
- Cpa.g.sc50.17
- Cpa.g.sc162.48
